Pathway: beta-Lactam resistance - Paracoccus yeei
KEGG pathway pye01501
Organism: Paracoccus yeei (Prokaryotes > Bacteria > Alphaproteobacteria > Paracoccus)
The steps and any description are KEGG's general ones. This genome's genes are matched to them by orthology.
Class: Human Diseases > Drug resistance: antimicrobial

The beta-lactam antibiotics are the most widely used group of antibiotics, which exert their effect by interfering with the structural crosslinking of peptidoglycans in bacterial cell walls. Over the past decades, a rapid increase in the number of beta-lactam-resistant clinical isolates is observed. Bacterial resistance to beta-lactam antibiotics can be achieved by any of the following strategies: producing inactivating enzymes called beta-lactamases, altering the beta-lactam targets of penicillin-binding proteins (PBPs), reducing transport of beta-lactams into the periplasmic space via changes in porins, and using the mechanisms for exclusion of beta-lactams by way of efflux pumps. Resistance may result from intrinsic properties of organisms, through gene mutations, and through plasmid- and transposon-specified genes.

Interactions and regulation (reference wiring, genes placed by orthology)
- A6J80_09350 [ompU] activates beta-Lactam antibiotics.
- beta-Lactam antibiotics inhibits A6J80_03975 [mrcA], mrdA, A6J80_13410 [ftsI] and the complex of A6J80_05530 [acrB] group (A6J80_05530 [acrB], A6J80_01950 [acrB], A6J80_08425 [acrB], A6J80_00865 [acrB]) + A6J80_00860 [acrA] group (A6J80_00860 [acrA], A6J80_01955 [acrA], A6J80_08420 [acrA], A6J80_05525 [acrA]) + A6J80_08470 [tolC].
- beta-Lactam antibiotics indirectly activates A6J80_20085 [oppA].
- A6J80_20085 [oppA] indirectly activates A6J80_05445 [nagZ].

Genes
- A6J80_09350: porin [K08720]
- A6J80_05445: beta-N-acetylhexosaminidase [K01207; EC 3.2.1.52]
- A6J80_20085: peptide ABC transporter substrate-binding protein [K15580]
- A6J80_00860: efflux RND transporter periplasmic adaptor subunit [K03585]
- A6J80_01955: efflux RND transporter periplasmic adaptor subunit [K03585]
- A6J80_08420: efflux RND transporter periplasmic adaptor subunit [K03585]
- A6J80_05525: efflux RND transporter periplasmic adaptor subunit [K03585]
- A6J80_05530: hydrophobe/amphiphile efflux-1 family RND transporter [K18138]
- A6J80_01950: hydrophobe/amphiphile efflux-1 family RND transporter [K18138]
- A6J80_08425: hydrophobe/amphiphile efflux-1 family RND transporter [K18138]
- A6J80_00865: hydrophobe/amphiphile efflux-1 family RND transporter [K18138]
- A6J80_08470: transporter [K12340]
- A6J80_03975: penicillin-binding protein [K05366; EC 2.4.99.28, 3.4.16.4]
- mrdA (A6J80_03795): penicillin-binding protein 2 [K05515; EC 3.4.16.4]
- A6J80_13410: penicillin-binding protein 2 [K03587; EC 3.4.16.4]
